Target: Capns1
Organism: Rattus norvegicus (translated from human by orthology)
Identifier: M0RD20

Regulation collected from pathway and interaction resources:
- A0A8I6A6S0 acts on Capns1 [HPRD, PhosphoPoint, SPIKE; PMID 16169070]
- Signalling regulators without a cited paper, each activates Capns1: Mapk1, Mapk3 [Wang]
- Nrf1 induces transcription of Capns1 [ExTRI, HOCOMOCO, ReMap, TRRUST, DoRothEA confidence A; PMID 18234454]
- Binding partners, no direction known: A0A8J8YRV3 [HPRD, SPIKE; PMID 16169070]; Arr3 [HPRD, SPIKE; PMID 16169070]; Atp5mf [HPRD, SPIKE; PMID 16169070]; Capn1 [HINT, HPRD, Lit-BM-17, SPIKE, Wang; PMID 12358155, 12591934, 19712109, 26496610, 33961781, 16189514]; Cast [HPRD, SPIKE; PMID 12684003, 16189514]; Cftr [HINT, SPIKE; PMID 17110338, 26618866, 17145710]; Gnb2 [HPRD, SPIKE; PMID 16169070]; Il2rg [HPRD, SPIKE; PMID 9326644, 16189514]; Lrrcc1 [HPRD, SPIKE; PMID 16169070, 17145710]; Rab1A [HPRD, SPIKE; PMID 16169070]; Sun1 [HPRD, SPIKE; PMID 16169070]; Terf1 [HPRD, SPIKE; PMID 16169070]